A KEGG organism pathway
Organism: Scandinavium goeteborgense (Prokaryotes > Bacteria > Enterobacteria > Scandinavium)
Derived from the reference map by orthology, which does not show that the pathway is active here.

Reaction sequence 1 (genes listed for only part of it)
1) D-Glucose 1-phosphate => dTDP-glucose. dTTP + D-Glucose 1-phosphate <=> Diphosphate + dTDP-glucose (R02328, EC 2.7.7.24). Catalysed by glucose-1-phosphate thymidylyltransferase: rfbA (A8O29_021780).
2) dTDP-glucose => dTDP-4-oxo-6-deoxy-D-glucose. dTDP-glucose <=> dTDP-4-oxo-6-deoxy-D-glucose + H2O (R06513, EC 4.2.1.46). Catalysed by dTDP-glucose 4,6-dehydratase: rffG (A8O29_021785).
3) dTDP-4-oxo-6-deoxy-D-glucose => dTDP-4-dehydro-beta-L-rhamnose. Reaction R06514. No gene is listed for this step.
4) dTDP-4-dehydro-beta-L-rhamnose => dTDP-L-rhamnose. Reaction R02777. No gene is listed for this step.

Further reactions
* D-Glucose 1-phosphate <=> D-Glucose 6-phosphate (R08639, EC 5.4.2.2). Catalysed by phosphoglucomutase: pgm (A8O29_016145).
* 1D-myo-Inositol 3-phosphate => myo-Inositol. 1D-myo-Inositol 3-phosphate + H2O <=> myo-Inositol + Orthophosphate (R01187, EC 3.1.3.25). Catalysed by myo-inositol-1(or 4)-monophosphatase: suhB (A8O29_006115).
* D-Glucose => D-Glucose 6-phosphate. ATP + D-Glucose <=> ADP + D-Glucose 6-phosphate (R00299, EC 2.7.1.2). Catalysed by glucokinase: glk (A8O29_006735).

Name of this pathway: Streptomycin biosynthesis - Scandinavium goeteborgense
KEGG pathway sgoe00521
Class: Metabolism > Biosynthesis of other secondary metabolites

Streptomycin is an aminocyclitol-aminoglycoside antibiotic produced by Streptomyces griseus. Streptomycin consists of aminocyclitol (streptidine), 6-deoxyhexose (streptose), and N-methyl-L-glucosamine moieties, which are formed by independent biosynthetic pathways. All of the moieties are derived from D-glucose. The streptidine moiety is synthesized via myo-inositol, which is then oxidized at C-1 and transaminated to give scyllo-inosamine. After phosphorylation, the compound is transamidinated by arginine. The same procedure is repeated at the C-3 position. The streptose moiety is made from D-glucose via a dTDP-glucose pathway. The exact biosynthetic route for the N-methyl-L-glucosamine moiety is unknown, though the biosynthetic gene cluster have been proposed.
